MapMan bin: Lipid metabolism > phytosterol biosynthesis > plant sterol pathway > delta7-sterol C-5 desaturase
Species: Arabidopsis thaliana
Database: MapMan bin assignment (PLAZA 5.0)
Identifier: 5.5.1.5
Parent bin: Lipid metabolism > phytosterol biosynthesis > plant sterol pathway

Genes assigned to this bin (2):
- AT3G02590 (Fatty acid hydroxylase superfamily protein)
- STE1 (sterol 1)
